Organism: Zea mays
Source: MapMan bin assignment (MapMan store resource 537)

Genes assigned to this bin (1):
- LOC100502326 (enolase)

MapMan bin: Cellular respiration > glycolysis > cytosolic glycolysis > enolase
Identifier: 2.1.1.7
Parent bin: Cellular respiration > glycolysis > cytosolic glycolysis
